MapMan bin: Protein modification > glycosylation > O-linked glycosylation > hydroxyproline O-linked glycosylation
Species: Populus trichocarpa
Database: MapMan bin assignment (PLAZA 5.0)
Identifier: 18.1.2.1
Parent bin: Protein modification > glycosylation > O-linked glycosylation
Child terms with annotated genes: Protein modification > glycosylation > O-linked glycosylation > hydroxyproline O-linked glycosylation > hydroxyproline-O-arabinosyltransferase (HPAT) (6); Protein modification > glycosylation > O-linked glycosylation > hydroxyproline O-linked glycosylation > hydroxyproline-O-galactosyltransferase (HPGT) (4); Protein modification > glycosylation > O-linked glycosylation > hydroxyproline O-linked glycosylation > arabinosyltransferase (XEG113) (1); Protein modification > glycosylation > O-linked glycosylation > hydroxyproline O-linked glycosylation > arabinosyltransferase (RRA) (3); Protein modification > glycosylation > O-linked glycosylation > hydroxyproline O-linked glycosylation > hydroxyproline-O-galactosyltransferase (GALT) (5)

Protein modification > glycosylation > O-linked glycosylation > hydroxyproline O-linked glycosylation > hydroxyproline-O-arabinosyltransferase (HPAT) (6):
LOC7475025 LOC7458394 LOC7468660 LOC7462799 LOC7486998 LOC7480122

Protein modification > glycosylation > O-linked glycosylation > hydroxyproline O-linked glycosylation > hydroxyproline-O-galactosyltransferase (HPGT) (4):
LOC18100689, LOC18105666, LOC7458225, LOC7465400

Protein modification > glycosylation > O-linked glycosylation > hydroxyproline O-linked glycosylation > arabinosyltransferase (XEG113) (1):
- LOC18098428 (arabinosyltransferase XEG113)

Protein modification > glycosylation > O-linked glycosylation > hydroxyproline O-linked glycosylation > arabinosyltransferase (RRA) (3):
- LOC18105019 (arabinosyltransferase RRA3)
- LOC7456389 (arabinosyltransferase RRA3)
- LOC7483781 (arabinosyltransferase RRA3)

Protein modification > glycosylation > O-linked glycosylation > hydroxyproline O-linked glycosylation > hydroxyproline-O-galactosyltransferase (GALT) (5):
LOC7455830, LOC7458500, LOC7462529, LOC7484763, LOC7492403
